Organism: Glaciimonas soli. Proteins placed by automatic annotation (unreviewed entries).

Sub-pathway: GMP from XMP (L-Gln route)
Step 1 of 1: GMP synthase (glutamine-hydrolyzing) (EC 6.3.5.2). Genes: guaA (GEV47_12795, A0A843YW86)
  XMP + L-glutamine + ATP + H2O = GMP + L-glutamate + AMP + diphosphate + 2 H(+) [RHEA:11680]

Pathway: GMP biosynthesis (purine metabolism) in Glaciimonas soli.
